A KEGG organism pathway
Organism: Paenibacillus xylanexedens (Prokaryotes > Bacteria > Bacilli > Paenibacillus)
The steps and any description are KEGG's general ones. This genome's genes are matched to them by orthology.

## Reactions
  Acrylamide => Acrylic acid. Acrylic acid + Ammonia <=> Acrylamide + H2O (R05551, EC 3.5.1.4). Catalysed by amidase: BS614_07245, BS614_20985.
  3-Vinylcatechol => 2-Hydroxy-6-oxoocta-2,4,7-trienoate. 3-Vinylcatechol + Oxygen <=> 2-Hydroxy-6-oxoocta-2,4,7-trienoate (R05404, EC 1.13.11.2). Catalysed by catechol 2,3-dioxygenase: BS614_10450.
  2-Phenylacetamide => Phenylacetic acid. 2-Phenylacetamide + H2O <=> Phenylacetic acid + Ammonia (R02540, EC 3.5.1.4). Catalysed by amidase: BS614_07245, BS614_20985.

This pathway is Styrene degradation - Paenibacillus xylanexedens.
KEGG pathway pxl00643
Class: Metabolism > Xenobiotics biodegradation and metabolism
